Lanosterol biosynthesis in Hirundo rustica rustica

Class: Terpene metabolism. Proteins placed by automatic annotation (unreviewed entries).

Sub-pathway: lanosterol from farnesyl diphosphate
Step 1 of 3: squalene synthase (EC 2.5.1.21). Genes: DUI87_05650 (A0A3M0L004)
  2 (2E,6E)-farnesyl diphosphate + NADPH + H(+) = squalene + 2 diphosphate + NADP(+) [RHEA:32295]
  2 (2E,6E)-farnesyl diphosphate + NADH + H(+) = squalene + 2 diphosphate + NAD(+) [RHEA:32299]
  presqualene diphosphate + NADH + H(+) = squalene + diphosphate + NAD(+) [RHEA:22228]
  2 (2E,6E)-farnesyl diphosphate = presqualene diphosphate + diphosphate [RHEA:22672]
  presqualene diphosphate + NADPH + H(+) = squalene + diphosphate + NADP(+) [RHEA:22232]
Step 2 of 3: squalene monooxygenase (EC 1.14.14.17). Genes: DUI87_07079 (A0A3M0KNU5)
  squalene + reduced [NADPH--hemoprotein reductase] + O2 = (S)-2,3-epoxysqualene + oxidized [NADPH--hemoprotein reductase] + H2O + H(+) [RHEA:25282]
